Organism: Paractinoplanes brasiliensis. Proteins placed by automatic annotation (unreviewed entries).

Sub-pathway: acetyl-CoA from acetate
Step 1 of 2: acetate kinase (EC 2.7.2.1). Genes: ackA (C8E87_4125, A0A4R6JXJ3)
  acetate + ATP = acetyl phosphate + ADP [RHEA:11352]
Step 2 of 2: phosphate acetyltransferase (EC 2.3.1.8). Genes: C8E87_4126 (A0A4R6JX07)
  acetyl-CoA + phosphate = acetyl phosphate + CoA [RHEA:19521]

Pathway: acetyl-CoA biosynthesis (metabolic intermediate biosynthesis) in Paractinoplanes brasiliensis.
